A KEGG organism pathway
Organism: Amphimedon queenslandica (sponge) (Eukaryotes > Animals > other Metazoa > Poriferans)
Derived from the reference map by orthology, which does not show that the pathway is active here.

[Interactions and regulation (reference wiring, genes placed by orthology)]
100639225 [ATR] phosphorylates 109585347 [FANCA]/109585692 [FANCA] and 100636243 [FANCI].
100633600 [WDR48] inhibits 100635477 [FANCL].
105313112 [TELO2] activates 100639225 [ATR].
The complex of 100635477 [FANCL] + 109585347 [FANCA]/109585692 [FANCA] + 100634265 [UBE2T] + 100641933 [APITD1]/109580465 [STRA13] + 100633311 [FANCE] ubiquitinates 100636243 [FANCI].
The complex of 109585215 [RMI1] + 100636662 [TOP3]/100637912 [TOP3] binds 105313379 [RFA1]/100634744 [RFA2]/105314528 [RPA3].
100635447 [BRIP1] binds 109590410 [BRCA2].
100635447 [BRIP1] activates the complex of 100641464 [MLH1] + 100635403 [PMS2].
109590410 [BRCA2] activates 100631623 [RAD51L2].
109590410 [BRCA2] activates 100640876 [RAD51].
109580515 [FAN1] activates the complex of 100641464 [MLH1] + 100635403 [PMS2].

[Genes]
100639225: serine/threonine-protein kinase ATR-like [K06640; EC 2.7.11.1]
100641933: centromere protein S-like [K11511]
109580465: centromere protein X-like [K15360]
105313112: telomere length regulation protein TEL2 homolog isoform X1 [K11137]
109585347: Fanconi anemia group A protein homolog [K10888]
109585692: Fanconi anemia group A protein homolog isoform X1 [K10888]
100633311: uncharacterized protein LOC100633311 [K10892]
100635477: E3 ubiquitin-protein ligase FANCL-like [K10606; EC 2.3.2.27]
100633600: WD repeat-containing protein 48-like [K15361]
100634265: ubiquitin-conjugating enzyme E2 T-like [K13960; EC 2.3.2.23]
100636243: Fanconi anemia group I protein-like [K10895]
109590410: breast cancer type 2 susceptibility protein homolog [K08775]
100631623: DNA repair protein RAD51 homolog 3-like [K10870]
100640876: DNA repair protein RAD51 homolog B [K04482]
100635447: Fanconi anemia group J protein homolog isoform X1 [K15362; EC 5.6.2.3]
109580515: fanconi-associated nuclease 1-like isoform X1 [K15363; EC 3.1.21.-, 3.1.4.1]
100641464: DNA mismatch repair protein Mlh1 [K08734]
100635403: mismatch repair endonuclease PMS2-like [K10858]
100634986: DNA repair protein REV1-like [K03515; EC 2.7.7.-]
100638271: LOW QUALITY PROTEIN: DNA polymerase zeta catalytic subunit-like [K02350; EC 2.7.7.7]
100631468: DNA polymerase eta-like [K03509; EC 2.7.7.7]
100633980: DNA polymerase kappa-like [K03511; EC 2.7.7.7]
100637438: DNA polymerase kappa-like [K03511; EC 2.7.7.7]
100639298: DNA polymerase kappa-like [K03511; EC 2.7.7.7]
109585215: recQ-mediated genome instability protein 1-like [K10990]
100636662: DNA topoisomerase 3-alpha-like isoform X1 [K03165; EC 5.6.2.1]
100637912: DNA topoisomerase 3-beta-1-like isoform X1 [K03165; EC 5.6.2.1]
105313379: replication protein A 70 kDa DNA-binding subunit-like [K07466]
100634744: replication protein A 32 kDa subunit-B-like isoform X1 [K10739]
105314528: replication protein A 14 kDa subunit B-like [K10740]
100638329: crossover junction endonuclease MUS81-like [K08991; EC 3.1.22.-]
105313194: crossover junction endonuclease EME1-like [K10882; EC 3.1.22.-]
105315779: crossover junction endonuclease EME1-like [K10882; EC 3.1.22.-]
100636193: DNA repair endonuclease XPF-like [K10848; EC 3.1.-.-]
109593734: DNA excision repair protein ERCC-1-like [K10849]
100632889: structure-specific endonuclease subunit slx1-like [K15078; EC 3.6.1.-]

The pathway described above: Fanconi anemia pathway - Amphimedon queenslandica (sponge)
KEGG pathway aqu03460
Class: Genetic Information Processing > Replication and repair

The Fanconi anemia pathway is required for the efficient repair of damaged DNA, especially interstrand cross-links (ICLs). DNA ICL is directly recognized by FANCM and associated proteins, that recruit the FA core complex. The FA core complex monoubiquitinates FANCD2 and FANCI. The monoubiquitinated FANCD2/FANCI becomes an active form and interacts with a series of DNA repair proteins and facilitates downstream repair pathways. Fanconi anemia is caused by mutations in one of at least 13 FA genes and is characterized by congenital growth abnormalities, bone marrow failure and cancer predisposition.
